Folate biosynthesis in Hyphomonas neptunium ATCC 15444

Genome GCF_000013025.1 (Alphaproteobacteria); 7 of 9 orthologous groups present.

- FolE, GTP cyclohydrolase I (COG0302; EC 3.5.4.16): HNE_RS15840 (WP_011648174.1, 206 aa)
  GTP + H2O = 7,8-dihydroneopterin 3'-triphosphate + formate + H(+)
- PhoA, Alkaline phosphatase (COG1785; EC 3.1.3.1): HNE_RS17225 (WP_011648448.1, 529 aa)
  a phosphate monoester + H2O = an alcohol + phosphate
- FolB, Dihydroneopterin aldolase (COG1539; EC 4.1.2.25): HNE_RS11690 (WP_011647358.1, 121 aa)
  7,8-dihydroneopterin = 6-hydroxymethyl-7,8-dihydropterin + glycolaldehyde
- FolK, 7,8-dihydro-6-hydroxymethylpterin-pyrophosphokinase (COG0801; EC 2.7.6.3): HNE_RS11685 (WP_233351905.1, 176 aa)
  6-hydroxymethyl-7,8-dihydropterin + ATP = (7,8-dihydropterin-6-yl)methyl diphosphate + AMP + H(+)
- FolP, Dihydropteroate synthase (COG0294; EC 2.5.1.15): HNE_RS11695 (WP_011647359.1, 277 aa)
  (7,8-dihydropterin-6-yl)methyl diphosphate + 4-aminobenzoate = 7,8-dihydropteroate + diphosphate
- FolC, Folylpolyglutamate synthase/Dihydrofolate synthase (COG0285; EC 6.3.2.12;EC 6.3.2.17): HNE_RS17170 (WP_011648438.1, 417 aa)
  7,8-dihydropteroate + L-glutamate + ATP = 7,8-dihydrofolate + ADP + phosphate + H(+); (6S)-5,6,7,8-tetrahydrofolyl-(gamma-L-Glu)(n) + L-glutamate + ATP = (6S)-5,6,7,8-tetrahydrofolyl-(gamma-L-Glu)(n+1) + ADP + phosphate + H(+)
- FolA, Dihydrofolate reductase (COG0262; EC 1.5.1.3): HNE_RS02315 (WP_011645493.1, 176 aa), HNE_RS06815 (WP_011646390.1, 176 aa)
  (6S)-5,6,7,8-tetrahydrofolate + NADP(+) = 7,8-dihydrofolate + NADPH + H(+)
Not found in this genome: FolE2 (COG1469), NIF3 (COG0327)
